Molybdopterin biosynthesis in Penicilliopsis zonata CBS 506.65

Class: Cofactor biosynthesis. Proteins placed by automatic annotation (unreviewed entries).

Member: molybdopterin-synthase adenylyltransferase (EC 2.7.7.80); molybdopterin synthase sulfurtransferase (EC 2.8.1.11). Genes: uba4 (ASPZODRAFT_21315, A0A1L9SUI5)
  [molybdopterin-synthase sulfur-carrier protein]-C-terminal Gly-Gly + ATP + H(+) = [molybdopterin-synthase sulfur-carrier protein]-C-terminal Gly-Gly-AMP + diphosphate [RHEA:43616]
  [molybdopterin-synthase sulfur-carrier protein]-C-terminal Gly-Gly-AMP + S-sulfanyl-L-cysteinyl-[cysteine desulfurase] + AH2 = [molybdopterin-synthase sulfur-carrier protein]-C-terminal-Gly-aminoethanethioate + L-cysteinyl-[cysteine desulfurase] + A + AMP + 2 H(+) [RHEA:48612]
Member: cyclic pyranopterin monophosphate synthase (EC 4.6.1.17); GTP 3',8-cyclase (EC 4.1.99.22). Genes: ASPZODRAFT_133604 (A0A1L9SEU2)
  (8S)-3',8-cyclo-7,8-dihydroguanosine 5'-triphosphate = cyclic pyranopterin phosphate + diphosphate [RHEA:49580]
  GTP + AH2 + S-adenosyl-L-methionine = (8S)-3',8-cyclo-7,8-dihydroguanosine 5'-triphosphate + 5'-deoxyadenosine + L-methionine + A + H(+) [RHEA:49576]
Other members. Genes: ASPZODRAFT_321215 (A0A1L9SVB2), cnxG (ASPZODRAFT_148962, A0A1L9SX07)
